# Protein export - Streptococcus parauberis
KEGG pathway stk03060
Organism: Streptococcus parauberis (Prokaryotes > Bacteria > Bacilli > Streptococcus)
Projected from a reference pathway through KEGG orthologs, so not all of it need apply to this organism.
Class: Genetic Information Processing > Folding, sorting and degradation

[Genes]
  secY (STP_0068): preprotein translocase SecY subunit [K03076]
  STP_0327: protein-export membrane protein [K03075]
  yajC (STP_1486): preprotein translocase subunit [K03210]
  STP_1370: membrane protein OxaA 2 precursor [K03217]
  STP_1690: membrane protein OxaA 1 precursor [K03217]
  STP_0166: preprotein SecA subunit [K03070; EC 7.4.2.8]
  ffh (STP_0716): signal recognition particle protein [K03106; EC 3.6.5.4]
  ftsY (STP_0365): cell division protein FtsY [K03110]
  STP_0140: signal peptidase I [K03100; EC 3.4.21.89]
  sipC (STP_0831): signal peptidase I [K03100; EC 3.4.21.89]
  lspA (STP_0559): lipoprotein signal peptidase [K03101; EC 3.4.23.36]
